One subsystem of EMBL GEMs Campylobacter corcagiensis CIT 045, a genome-scale metabolic model of Campylobacter corcagiensis CIT 045: 8 reactions.
The model file names no subsystems; reactions are grouped by the subsystem or pathway that their identifiers have in BiGG, VMH, KEGG or MetaCyc, so a group may be only a fragment of its pathway.

1. Benzoate CoA ligase, EC 6.2.1.25
   ATP + Coenzyme A + 4 H+ + Benzoate -> AMP + Diphosphate + Benzoyl-CoA  (cytosol)

2. Benzoylsuccinyl-CoA thiolase
   Coenzyme A + 4 H+ + O-Succinylbenzoyl-CoA <-> Succinyl-CoA + Benzoyl-CoA  (cytosol)

3. Benzylsuccinate CoA-transferase, EC 2.8.3.15
   Succinyl-CoA + Benzylsuccinate <-> Succinate + Benzylsuccinyl-CoA  (cytosol)

4. Benzylsuccinyl-CoA dehydrogenase
   Flavin adenine dinucleotide reduced + E-Phenylitaconyl-CoA -> Flavin adenine dinucleotide oxidized + Benzylsuccinyl-CoA  (cytosol)

5. Benzylsuccinate synthase, EC 4.1.99.11
   Fumarate + Toluene <-> Benzylsuccinate  (cytosol)

6. P-cresol methylhydroxylase / 4-hydroxybenzyl alcohol dehydrogenase(membrane bound, enzyme)
   Menaquinone 8 [cytosol] + 4-Hydroxy-benzyl alcohol [periplasm] -> Menaquinol 8 [cytosol] + 4-Hydroxybenzaldehyde [periplasm]

7. Phenylitaconyl-CoA hydratase, EC 4.2.1.-
   H2O + E-Phenylitaconyl-CoA <-> (Hydroxymethylphenyl)succinyl-CoA  (cytosol)

8. 2-[hydroxy(phenyl)methyl]-succinyl-CoA dehydrogenase
   Nicotinamide adenine dinucleotide + (Hydroxymethylphenyl)succinyl-CoA <-> H+ + Nicotinamide adenine dinucleotide - reduced + O-Succinylbenzoyl-CoA  (cytosol)

Subsystem: Aromatic Compound degradation